A KEGG organism pathway
Organism: Aeromicrobium senzhongii (Prokaryotes > Bacteria > Actinomycetota > Aeromicrobium)
The steps and any description are KEGG's general ones. This genome's genes are matched to them by orthology.

[Genes]
* mfd (H9L21_03335): transcription-repair coupling factor [K03723; EC 5.6.2.4]
* uvrA (H9L21_08675): excinuclease ABC subunit UvrA [K03701]
* uvrB (H9L21_08700): excinuclease ABC subunit UvrB [K03702]
* uvrC (H9L21_08670): excinuclease ABC subunit UvrC [K03703]
* pcrA (H9L21_12880): DNA helicase PcrA [K03657; EC 5.6.2.4]
* H9L21_11525: ATP-dependent DNA helicase UvrD2 [K03657; EC 5.6.2.4]
* H9L21_11550: ATP-dependent helicase [K03657; EC 5.6.2.4]
* polA (H9L21_09135): DNA polymerase I [K02335; EC 2.7.7.7]
* ligA (H9L21_10060): NAD-dependent DNA ligase LigA [K01972; EC 6.5.1.2]

Name of this pathway: Nucleotide excision repair - Aeromicrobium senzhongii
KEGG pathway asez03420
Class: Genetic Information Processing > Replication and repair
